EMBL GEMs Chromobacterium haemolyticum DSM 19808: Membrane Lipid Metabolism
Organism: Chromobacterium haemolyticum DSM 19808
59 reactions and 33 genes.
The model file names no subsystems; reactions are grouped by the subsystem or pathway that their identifiers have in BiGG, VMH, KEGG or MetaCyc, so a group may be only a fragment of its pathway.

1. Acyl-CoA dehydrogenase (butanoyl-CoA) (ACOAD1f), EC 1.3.99.3
   Butanoyl-CoA + FAD <=> Crotonoyl-CoA + FADH2  (cytosol)
   Genes: WP_043631565.1 or WP_043633338.1 or WP_043637909.1 or WP_043641581.1 or WP_043641769.1

2. 3-hydroxyacyl-CoA dehydratase (3-hydroxybutanoyl-CoA) (ECOAH1), EC 4.2.1.55
   (S)-3-Hydroxybutanoyl-CoA <=> Crotonoyl-CoA + H2O  (cytosol)
   Genes: WP_043633019.1 or WP_043641767.1

3. Acyl-CoA dehydrogenase (hexanoyl-CoA) (ACOAD2f), EC 1.3.99.3
   FAD + Hexanoyl-CoA (n-C6:0CoA) <=> FADH2 + Trans-Hex-2-enoyl-CoA  (cytosol)
   Genes: WP_043631565.1 or WP_043633338.1 or WP_043637909.1 or WP_043641581.1 or WP_043641769.1

4. 3-hydroxyacyl-CoA dehydratase (3-hydroxyhexanoyl-CoA) (ECOAH2), EC 4.2.1.74
   (S)-3-Hydroxyhexanoyl-CoA <=> H2O + Trans-Hex-2-enoyl-CoA  (cytosol)
   Genes: WP_043633019.1 or WP_043641767.1

5. Acyl-CoA dehydrogenase (octanoyl-CoA) (ACOAD3f), EC 1.3.99.3
   FAD + Octanoyl-CoA (n-C8:0CoA) <=> FADH2 + Trans-Oct-2-enoyl-CoA  (cytosol)
   Genes: WP_043631565.1 or WP_043633338.1 or WP_043637909.1 or WP_043641581.1 or WP_043641769.1

6. 3-hydroxyacyl-CoA dehydratase (3-hydroxyoctanoyl-CoA) (ECOAH3), EC 4.2.1.74
   (S)-3-Hydroxyoctanoyl-CoA <=> H2O + Trans-Oct-2-enoyl-CoA  (cytosol)
   Genes: WP_043633019.1 or WP_043641767.1

7. Acyl-CoA dehydrogenase (dodecanoyl-CoA) (ACOAD5f), EC 1.3.99.3
   Dodecanoyl-CoA (n-C12:0CoA) + FAD => Trans-Dodec-2-enoyl-CoA + FADH2  (cytosol)
   Genes: WP_043631565.1 or WP_043633338.1 or WP_043637909.1 or WP_043641581.1 or WP_043641769.1

8. 3-hydroxyacyl-CoA dehydratase (3-hydroxydodecanoyl-CoA) (ECOAH5), EC 4.2.1.74
   (S)-3-Hydroxydodecanoyl-CoA <=> Trans-Dodec-2-enoyl-CoA + H2O  (cytosol)
   Genes: WP_043633019.1 or WP_043641767.1

9. Acyl-CoA dehydrogenase (tetradecanoyl-CoA) (ACOAD6f), EC 1.3.99.3
   FAD + Tetradecanoyl-CoA (n-C14:0CoA) <=> FADH2 + Trans-Tetradec-2-enoyl-CoA  (cytosol)
   Genes: WP_043631565.1 or WP_043633338.1 or WP_043637909.1 or WP_043641581.1 or WP_043641769.1

10. 3-cis-2-trans-enoyl-CoA isomerase (CTECOAI6), EC 5.3.3.8
   Tetradecenoyl-CoA (n-C14:1CoA) <=> Trans-Tetradec-2-enoyl-CoA  (cytosol)
   Genes: WP_043633019.1 or WP_043635915.1 or WP_043641767.1

11. 3-hydroxyacyl-CoA dehydratase (3-hydroxytetradecanoyl-CoA) (ECOAH6), EC 4.2.1.74
   (S)-3-Hydroxytetradecanoyl-CoA <=> H2O + Trans-Tetradec-2-enoyl-CoA  (cytosol)
   Genes: WP_043633019.1 or WP_043641767.1

12. Acyl-CoA dehydrogenase (octadecanoyl-CoA) (ACOAD8f)
   FAD + Stearoyl-CoA (n-C18:0CoA) <=> FADH2 + Trans-Octadec-2-enoyl-CoA  (cytosol)
   Genes: WP_043631565.1 or WP_043633338.1 or WP_043637909.1 or WP_043641581.1 or WP_043641769.1

13. 3-cis-2-trans-enoyl-CoA isomerase (CTECOAI8), EC 5.3.3.8
   Octadecenoyl-CoA (n-C18:1CoA) <=> Trans-Octadec-2-enoyl-CoA  (cytosol)
   Genes: WP_043633019.1 or WP_043635915.1 or WP_043641767.1

14. 3-hydroxyacyl-CoA dehydratase (3-hydroxyoctadecanoyl-CoA) (ECOAH8), EC 4.2.1.134
   (S)-3-Hydroxyoctadecanoyl-CoA <=> H2O + Trans-Octadec-2-enoyl-CoA  (cytosol)
   Genes: WP_043633019.1 or WP_043641767.1

15. 3-cis-2-trans-enoyl-CoA isomerase (CTECOAI7), EC 5.3.3.8
   Hexadecenoyl-CoA (n-C16:1CoA) <=> Trans-Hexadec-2-enoyl-CoA  (cytosol)
   Genes: WP_043633019.1 or WP_043635915.1 or WP_043641767.1

16. Acyl-CoA dehydrogenase (hexadecanoyl-CoA) (ACOAD7f), EC 1.3.99.3
   FAD + Palmitoyl-CoA (n-C16:0CoA) <=> FADH2 + Trans-Hexadec-2-enoyl-CoA  (cytosol)
   Genes: WP_043631565.1 or WP_043633338.1 or WP_043637909.1 or WP_043641581.1 or WP_043641769.1

17. 3-hydroxyacyl-CoA dehydratase (3-hydroxyhexadecanoyl-CoA) (ECOAH7), EC 4.2.1.74
   (S)-3-Hydroxyhexadecanoyl-CoA <=> H2O + Trans-Hexadec-2-enoyl-CoA  (cytosol)
   Genes: WP_043633019.1 or WP_043641767.1

18. Acetyl-CoA C-acetyltransferase (ACACT1r), EC 2.3.1.9
   2 Acetyl-CoA <=> Acetoacetyl-CoA + CoA  (cytosol)
   Genes: GYH29_RS12195 [WP_019102934_1] or WP_043634762.1 or WP_043641554.1

19. 3-hydroxyacyl-CoA dehydrogenase (acetoacetyl-CoA) (HACD1), EC 1.1.1.35
   Acetoacetyl-CoA + H+ + NADH <=> (S)-3-Hydroxybutanoyl-CoA + NAD+  (cytosol)
   Genes: WP_043639188.1 or WP_043641775.1

20. 3-hydroxyacyl-CoA dehydrogenase (acetoacetyl-CoA) (HACD1i), EC 1.1.1.35
   (S)-3-Hydroxybutanoyl-CoA + NAD+ => Acetoacetyl-CoA + H+ + NADH  (cytosol)
   Genes: WP_043635915.1

21. 3-ketoacyl-CoA thiolase (KAT1), EC 2.3.1.9
   Acetoacetyl-CoA + CoA => 2 Acetyl-CoA  (cytosol)
   Genes: WP_043641779.1

22. Acetyl-CoA C-acyltransferase (butanoyl-CoA) (r) (ACACT2r), EC 2.3.1.9
   Acetyl-CoA + Butanoyl-CoA <=> 3-Oxohexanoyl-CoA + CoA  (cytosol)
   Genes: GYH29_RS12195 [WP_019102934_1] or WP_043641554.1

23. 3-hydroxyacyl-CoA dehydrogenase (3-oxohexanoyl-CoA) (HACD2), EC 1.1.1.35
   3-Oxohexanoyl-CoA + H+ + NADH <=> (S)-3-Hydroxyhexanoyl-CoA + NAD+  (cytosol)
   Genes: WP_043631574.1 or WP_043639188.1 or WP_043641775.1

24. 3-hydroxyacyl-CoA dehydrogenase (3-oxohexanoyl-CoA) (HACD2i), EC 1.1.1.35
   (S)-3-Hydroxyhexanoyl-CoA + NAD+ => 3-Oxohexanoyl-CoA + H+ + NADH  (cytosol)
   Genes: WP_043635915.1

25. Acetyl-CoA C-acyltransferase (hexanoyl-CoA) (r) (ACACT3r), EC 2.3.1.9
   Acetyl-CoA + Hexanoyl-CoA (n-C6:0CoA) <=> 3-Oxooctanoyl-CoA + CoA  (cytosol)
   Genes: GYH29_RS12195 [WP_019102934_1]

26. 3-hydroxyacyl-CoA dehydrogenase (3-oxooctanoyl-CoA) (HACD3), EC 1.1.1.35
   3-Oxooctanoyl-CoA + H+ + NADH <=> (S)-3-Hydroxyoctanoyl-CoA + NAD+  (cytosol)
   Genes: WP_043631574.1 or WP_043639188.1 or WP_043641775.1

27. 3-hydroxyacyl-CoA dehydrogenase (3-oxooctanoyl-CoA) (HACD3i), EC 1.1.1.35
   (S)-3-Hydroxyoctanoyl-CoA + NAD+ => 3-Oxooctanoyl-CoA + H+ + NADH  (cytosol)
   Genes: WP_043635915.1

28. Acetyl-CoA C-acyltransferase (octanoyl-CoA) (r) (ACACT4r), EC 2.3.1.9
   Acetyl-CoA + Octanoyl-CoA (n-C8:0CoA) <=> 3-Oxodecanoyl-CoA + CoA  (cytosol)
   Genes: GYH29_RS12195 [WP_019102934_1]

29. 3-hydroxyacyl-CoA dehydrogenase (3-oxodecanoyl-CoA) (HACD4), EC 1.1.1.35
   3-Oxodecanoyl-CoA + H+ + NADH <=> (S)-3-Hydroxydecanoyl-CoA + NAD+  (cytosol)
   Genes: WP_043631574.1 or WP_043639188.1 or WP_043641775.1

30. 3-hydroxyacyl-CoA dehydratase (3-hydroxydecanoyl-CoA) (ECOAH4), EC 4.2.1.74
   (S)-3-Hydroxydecanoyl-CoA <=> Trans-Dec-2-enoyl-CoA + H2O  (cytosol)
   Genes: WP_043633019.1 or WP_043641767.1

31. Acyl-CoA dehydrogenase (decanoyl-CoA) (ACOAD4f), EC 1.3.99.3
   Decanoyl-CoA (n-C10:0CoA) + FAD <=> Trans-Dec-2-enoyl-CoA + FADH2  (cytosol)
   Genes: WP_043631565.1 or WP_043633338.1 or WP_043637909.1 or WP_043641581.1 or WP_043641769.1

32. 3-hydroxyacyl-CoA dehydrogenase (3-oxodecanoyl-CoA) (HACD4i), EC 1.1.1.35
   (S)-3-Hydroxydecanoyl-CoA + NAD+ => 3-Oxodecanoyl-CoA + H+ + NADH  (cytosol)
   Genes: WP_043635915.1

33. Acetyl-CoA C-acyltransferase (dodecanoyl-CoA) (r) (ACACT6r), EC 2.3.1.9
   Acetyl-CoA + Dodecanoyl-CoA (n-C12:0CoA) <=> 3-Oxotetradecanoyl-CoA + CoA  (cytosol)
   Genes: GYH29_RS12195 [WP_019102934_1]

34. 3-hydroxyacyl-CoA dehydrogenase (3-oxotetradecanoyl-CoA) (HACD6), EC 1.1.1.35
   3-Oxotetradecanoyl-CoA + H+ + NADH <=> (S)-3-Hydroxytetradecanoyl-CoA + NAD+  (cytosol)
   Genes: WP_043631574.1 or WP_043639188.1 or WP_043641775.1

35. 3-hydroxyacyl-CoA dehydrogenase (3-oxotetradecanoyl-CoA) (HACD6i), EC 1.1.1.35
   (S)-3-Hydroxytetradecanoyl-CoA + NAD+ => 3-Oxotetradecanoyl-CoA + H+ + NADH  (cytosol)
   Genes: WP_043635915.1

36. Acetyl-CoA C-acyltransferase (tetradecanoyl-CoA) (r) (ACACT7r), EC 2.3.1.9
   Acetyl-CoA + Tetradecanoyl-CoA (n-C14:0CoA) <=> 3-Oxohexadecanoyl-CoA + CoA  (cytosol)
   Genes: GYH29_RS12195 [WP_019102934_1]

37. 3-hydroxyacyl-CoA dehydrogenase (3-oxohexadecanoyl-CoA) (HACD7), EC 1.1.1.35
   3-Oxohexadecanoyl-CoA + H+ + NADH <=> (S)-3-Hydroxyhexadecanoyl-CoA + NAD+  (cytosol)
   Genes: WP_043631574.1 or WP_043639188.1 or WP_043641775.1

38. 3-hydroxyacyl-CoA dehydrogenase (3-oxohexadecanoyl-CoA) (HACD7i), EC 1.1.1.35
   (S)-3-Hydroxyhexadecanoyl-CoA + NAD+ => 3-Oxohexadecanoyl-CoA + H+ + NADH  (cytosol)
   Genes: WP_043635915.1

39. Acetyl-CoA acyltransferase (hexadecanoyl-CoA), (r) (ACACT8r)
   3-Oxooctadecanoyl-CoA + CoA <=> Acetyl-CoA + Palmitoyl-CoA (n-C16:0CoA)  (cytosol)

40. Acetyl-CoA carboxylase (ACCOAC), EC 6.4.1.2
   Acetyl-CoA + ATP + Bicarbonate => ADP + H+ + Malonyl-CoA + Phosphate  (cytosol)
   Genes: GYH29_RS14760 [WP_019101652_1] and accD [WP_019102618_1] and accB [WP_043592859_1] and WP_043632103.1

41. Malonyl-CoA-ACP transacylase (MCOATA), EC 2.3.1.86
   Acyl carrier protein + Malonyl-CoA <=> CoA + Malonyl-[acyl-carrier protein]  (cytosol)
   Genes: fabD [WP_019103320_1] or WP_052370549.1 or (acpP [WP_019103041_1] and fabD [WP_019103320_1])

42. Fatty acid biosynthesis (n-C12:0) (C120SN)
   Acetoacetyl-ACP + 14 H+ + 4 Malonyl-[acyl-carrier protein] + 10 NADPH => 4 Acyl carrier protein + 4 CO2 + Dodecanoyl-ACP (n-C12:0ACP) + 5 H2O + 10 NADP+  (cytosol)
   Genes: fabG [WP_019103321_1] and fabF [WP_039756356_1] and WP_043634369.1 and WP_043639907.1

43. Acetyl-CoA ACP transacylase (ACOATA), EC 2.3.1.86
   Acyl carrier protein + Acetyl-CoA <=> Acetyl-ACP + CoA  (cytosol)
   Genes: GYH29_RS05565 [WP_019103319_1] or fabF [WP_039756356_1] or WP_043641139.1 or (acpP [WP_019103041_1] and GYH29_RS05565 [WP_019103319_1])

44. Beta-ketoacyl-ACP synthase (KAS14), EC 2.3.1.86
   Acetyl-ACP + H+ + Malonyl-[acyl-carrier protein] => Acyl carrier protein + Acetoacetyl-ACP + CO2  (cytosol)
   Genes: fabF [WP_039756356_1] or WP_043641139.1

45. Fatty acid biosynthesis (n-C14:0) (C140SN)
   Acetoacetyl-ACP + 17 H+ + 5 Malonyl-[acyl-carrier protein] + 12 NADPH => 5 Acyl carrier protein + 5 CO2 + 6 H2O + Myristoyl-ACP (n-C14:0ACP) + 12 NADP+  (cytosol)
   Genes: fabG [WP_019103321_1] and fabF [WP_039756356_1] and WP_043634369.1 and WP_043639907.1

46. Phosphatidic acid synthase (Ecoli) (PASYN_EC)
   Glycerol 3-phosphate + 0.14 Cis-hexadec-9-enoyl-[acyl-carrier protein] (n-C16:1) + 0.04 Myristoyl-ACP (n-C14:0ACP) + Cis-octadec-11-enoyl-[acyl-carrier protein] (n-C18:1) + 0.72 Palmitoyl-ACP (n-C16:0ACP) + 0.1 Cis-tetradec-7-enoyl-[acyl-carrier protein] (n-C14:1) => 2 Acyl carrier protein + 0.02 Phosphatidate (E.coli)  (cytosol)

47. CDP-Diacylglycerol synthetase (Ecoli) (DASYN_EC)
   CTP + H+ + 0.02 Phosphatidate (E.coli) <=> Diphosphate + 0.02 CDPdiacylglycerol (E coli)  (cytosol)

48. CDP-Diacylglycerol pyrophostatase (Ecoli) (CDAPPA_EC)
   H2O + 0.02 CDPdiacylglycerol (E coli) => CMP + 2 H+ + 0.02 Phosphatidate (E.coli)  (cytosol)
   Genes: WP_043634993.1

49. Phosphatidylserine syntase (Ecoli) (PSSA_EC)
   L-Serine + 0.02 CDPdiacylglycerol (E coli) <=> CMP + H+ + 0.02 Phosphatidylserine (Ecoli)  (cytosol)
   Genes: WP_043637518.1

50. Phosphatidylserine decarboxylase (Ecoli) (PSD_EC), EC 4.1.1.65
   H+ + 0.02 Phosphatidylserine (Ecoli) => CO2 + 0.02 Phosphatidylethanolamine (ecoli)  (cytosol)
   Genes: WP_043636836.1

51. Fatty acid biosynthesis (n-C16:0) (C160SN)
   Acetoacetyl-ACP + 20 H+ + 6 Malonyl-[acyl-carrier protein] + 14 NADPH => 6 Acyl carrier protein + 6 CO2 + 7 H2O + 14 NADP+ + Palmitoyl-ACP (n-C16:0ACP)  (cytosol)
   Genes: fabG [WP_019103321_1] and fabF [WP_039756356_1] and WP_043634369.1 and WP_043639907.1

52. 3-hydroxy-myristoyl-ACP synthesis (KAS16)
   Dodecanoyl-ACP (n-C12:0ACP) + 2 H+ + Malonyl-[acyl-carrier protein] + NADPH => (R)-3-Hydroxytetradecanoyl-[acyl-carrier protein] + Acyl carrier protein + CO2 + NADP+  (cytosol)
   Genes: fabG [WP_019103321_1] and fabF [WP_039756356_1]

53. Beta-ketoacyl-ACP synthase (2) (KAS15), EC 2.3.1.180
   Acetyl-CoA + H+ + Malonyl-[acyl-carrier protein] => Acetoacetyl-ACP + CO2 + CoA  (cytosol)
   Genes: GYH29_RS05565 [WP_019103319_1] or fabF [WP_039756356_1] or WP_043641139.1

54. Malonyl-ACP decarboxylase (MACPD), EC 4.1.1.87
   H+ + Malonyl-[acyl-carrier protein] => Acetyl-ACP + CO2  (cytosol)
   Genes: fabF [WP_039756356_1] or WP_043641139.1 or (WP_043638023.1 and WP_052370547.1)

55. Acetyl-CoA C-acyltransferase (decanoyl-CoA) (r) (ACACT5r), EC 2.3.1.9
   3-Oxododecanoyl-CoA + CoA => Acetyl-CoA + Decanoyl-CoA (n-C10:0CoA)  (cytosol)
   Genes: GYH29_RS12195 [WP_019102934_1]

56. 3-hydroxyacyl-CoA dehydrogenase (3-oxododecanoyl-CoA) (HACD5), EC 1.1.1.35
   3-Oxododecanoyl-CoA + H+ + NADH <=> (S)-3-Hydroxydodecanoyl-CoA + NAD+  (cytosol)
   Genes: WP_043631574.1 or WP_043639188.1 or WP_043641775.1

57. 3-hydroxyacyl-CoA dehydrogenase (3-oxododecanoyl-CoA) (HACD5i), EC 1.1.1.35
   (S)-3-Hydroxydodecanoyl-CoA + NAD+ => 3-Oxododecanoyl-CoA + H+ + NADH  (cytosol)
   Genes: WP_043635915.1

58. 3-hydroxyacyl-CoA dehydrogenase (3-oxooctadecanoyl-CoA), peroxisomal (HACD8), EC 1.1.1.35
   3-Oxooctadecanoyl-CoA + H+ + NADH <=> (S)-3-Hydroxyoctadecanoyl-CoA + NAD+  (cytosol)
   Genes: WP_043639188.1 or WP_043641775.1

59. 3-hydroxyacyl-CoA dehydrogenase (3-oxooctadecanoyl-CoA) (HACD8i), EC 1.1.1.35
   (S)-3-Hydroxyoctadecanoyl-CoA + NAD+ => 3-Oxooctadecanoyl-CoA + H+ + NADH  (cytosol)
   Genes: WP_043635915.1

Genes: GYH29_RS12195, WP_043634762.1, WP_043641554.1, GYH29_RS14760, accD, accB, WP_043632103.1, WP_043631565.1, WP_043633338.1, WP_043637909.1, WP_043641581.1, WP_043641769.1, GYH29_RS05565, fabF, WP_043641139.1, acpP, fabG, WP_043634369.1, WP_043639907.1, WP_043634993.1, WP_043633019.1, WP_043635915.1, WP_043641767.1, WP_043639188.1, WP_043641775.1, WP_043631574.1, WP_043641779.1, WP_043638023.1, WP_052370547.1, fabD, WP_052370549.1, WP_043636836.1, WP_043637518.1